Organism: Oryza alta
Source: MapMan bin assignment (PLAZA 5.0)

Polymerase activities (44):
GWHGAZTO004625, GWHGAZTO005265, GWHGAZTO005994, GWHGAZTO006924, GWHGAZTO008882, GWHGAZTO009667, GWHGAZTO010104, GWHGAZTO010105, GWHGAZTO011716, GWHGAZTO013356, GWHGAZTO021146, GWHGAZTO021296, GWHGAZTO025368, GWHGAZTO027394, GWHGAZTO027403, GWHGAZTO030458, GWHGAZTO031249, GWHGAZTO033815, GWHGAZTO036435, GWHGAZTO039872, GWHGAZTO048308, GWHGAZTO050253, GWHGAZTO056993, GWHGAZTO057612, GWHGAZTO058298,
GWHGAZTO058810, GWHGAZTO059261, GWHGAZTO061233, GWHGAZTO061969, GWHGAZTO062373, GWHGAZTO065349, GWHGAZTO072755, GWHGAZTO072896, GWHGAZTO077275, GWHGAZTO077285, GWHGAZTO080132, GWHGAZTO080133, GWHGAZTO080947, GWHGAZTO082786, GWHGAZTO085336, GWHGAZTO085768, GWHGAZTO088641, GWHGAZTO094897, GWHGAZTO096745

Transcriptional regulation (83):
GWHGAZTO024143, GWHGAZTO037617, GWHGAZTO074312, GWHGAZTO036430, GWHGAZTO070480, GWHGAZTO090855, GWHGAZTO072425, GWHGAZTO037603, GWHGAZTO063852, GWHGAZTO020803, GWHGAZTO083649, GWHGAZTO041941, GWHGAZTO001734, GWHGAZTO037610, GWHGAZTO043420, GWHGAZTO052732, GWHGAZTO034747, GWHGAZTO083653, GWHGAZTO027012, GWHGAZTO086447, GWHGAZTO049320, GWHGAZTO070794, GWHGAZTO063223, GWHGAZTO027521, GWHGAZTO099126,
GWHGAZTO021134, GWHGAZTO095965, GWHGAZTO086887, GWHGAZTO071012, GWHGAZTO046838, GWHGAZTO086453, GWHGAZTO010886, GWHGAZTO031698, GWHGAZTO072750, GWHGAZTO037612, GWHGAZTO011750, GWHGAZTO072429, GWHGAZTO047362, GWHGAZTO095943, GWHGAZTO096047, GWHGAZTO010885, GWHGAZTO092276, GWHGAZTO094032, GWHGAZTO083738, GWHGAZTO019386, GWHGAZTO085330, GWHGAZTO049343, GWHGAZTO083651, GWHGAZTO077390, GWHGAZTO034746,
GWHGAZTO037621, GWHGAZTO016710, GWHGAZTO036457, GWHGAZTO086456, GWHGAZTO086455, GWHGAZTO072426, GWHGAZTO034750, GWHGAZTO010880, GWHGAZTO062991, GWHGAZTO034848, GWHGAZTO037604, GWHGAZTO034754, GWHGAZTO089649, GWHGAZTO023303, GWHGAZTO063221, GWHGAZTO066943, GWHGAZTO015107, GWHGAZTO090995, GWHGAZTO086445, GWHGAZTO037601, GWHGAZTO010884, GWHGAZTO063220, GWHGAZTO037623, GWHGAZTO063224, GWHGAZTO093676,
GWHGAZTO020805, GWHGAZTO044760, GWHGAZTO085359, GWHGAZTO037608, GWHGAZTO086452, GWHGAZTO019186, GWHGAZTO063214, GWHGAZTO037602

MapMan bin: RNA biosynthesis > organelle machinery
Identifier: 15.6
Parent bin: RNA biosynthesis
Child terms with annotated genes: RNA biosynthesis > organelle machinery > RNA polymerase activities (44); RNA biosynthesis > organelle machinery > transcriptional regulation (83)
